5-phospho-alpha-D-ribose 1-diphosphate biosynthesis in Propioniciclava sinopodophylli

Class: Metabolic intermediate biosynthesis. Proteins placed by automatic annotation (unreviewed entries).

Sub-pathway: 5-phospho-alpha-D-ribose 1-diphosphate from D-ribose 5-phosphate (route I)
Step 1 of 1: ribose-phosphate diphosphokinase (EC 2.7.6.1). Genes: prs (ET989_13135, A0A4Q9KCM9)
  D-ribose 5-phosphate + ATP = 5-phospho-alpha-D-ribose 1-diphosphate + AMP + H(+) [RHEA:15609]
